# Valine, leucine and isoleucine biosynthesis - Planococcus maritimus
KEGG pathway pmat00290
Organism: Planococcus maritimus (Prokaryotes > Bacteria > Bacilli > Planococcus)
Projected from a reference pathway through KEGG orthologs, so not all of it need apply to this organism.
Only part of this genome's gene assignments is listed here.
Class: Metabolism > Amino acid metabolism

[Valine/isoleucine biosynthesis, pyruvate => valine / 2-oxobutanoate => isoleucine (module M00019, complete in this genome)]
Step 1: Pyruvate => (S)-2-Acetolactate. (S)-2-Acetolactate + CO2 <=> 2 Pyruvate (R00226, EC 2.2.1.6). Catalysed by acetolactate synthase I/II/III large subunit: BBI11_01485, BBI11_04980; acetolactate synthase I/III small subunit: BBI11_01490.
Step 2: (S)-2-Acetolactate <=> 3-Hydroxy-3-methyl-2-oxobutanoic acid (R05071, EC 1.1.1.86). Catalysed by ketol-acid reductoisomerase: BBI11_01495.
Step 3: 3-Hydroxy-3-methyl-2-oxobutanoic acid <=> (R)-2,3-Dihydroxy-3-methylbutanoate. (R)-2,3-Dihydroxy-3-methylbutanoate + NADP+ <=> 3-Hydroxy-3-methyl-2-oxobutanoic acid + NADPH + H+ (R04440, EC 1.1.1.86). Catalysed by ketol-acid reductoisomerase: BBI11_01495.
* Alternative to steps 2-3: (S)-2-Acetolactate => (R)-2,3-Dihydroxy-3-methylbutanoate. (R)-2,3-Dihydroxy-3-methylbutanoate + NADP+ <=> (S)-2-Acetolactate + NADPH + H+ (R04439, EC 1.1.1.86). Catalysed by ketol-acid reductoisomerase: BBI11_01495.
Step 4: (R)-2,3-Dihydroxy-3-methylbutanoate => 3-Methyl-2-oxobutanoic acid. (R)-2,3-Dihydroxy-3-methylbutanoate <=> 3-Methyl-2-oxobutanoic acid + H2O (R04441, EC 4.2.1.9). Catalysed by dihydroxy-acid dehydratase: BBI11_05410.
Step 5: 3-Methyl-2-oxobutanoic acid => L-Valine. L-Valine + 2-Oxoglutarate <=> 3-Methyl-2-oxobutanoic acid + L-Glutamate (R01214, EC 2.6.1.42). Catalysed by branched-chain amino acid aminotransferase: BBI11_00385, BBI11_01480.
Step 6: New starting compound: 2-Oxobutanoate => (S)-2-Aceto-2-hydroxybutanoate. Pyruvate + 2-Oxobutanoate <=> (S)-2-Aceto-2-hydroxybutanoate + CO2 (R08648, EC 2.2.1.6). Catalysed by acetolactate synthase I/II/III large subunit: BBI11_01485, BBI11_04980; acetolactate synthase I/III small subunit: BBI11_01490.
Step 7: (S)-2-Aceto-2-hydroxybutanoate <=> (R)-3-Hydroxy-3-methyl-2-oxopentanoate (R05069, EC 1.1.1.86). Catalysed by ketol-acid reductoisomerase: BBI11_01495.
Step 8: (R)-3-Hydroxy-3-methyl-2-oxopentanoate <=> (R)-2,3-Dihydroxy-3-methylpentanoate. (R)-2,3-Dihydroxy-3-methylpentanoate + NADP+ <=> (R)-3-Hydroxy-3-methyl-2-oxopentanoate + NADPH + H+ (R05068, EC 1.1.1.86). Catalysed by ketol-acid reductoisomerase: BBI11_01495.
Step 9: (R)-2,3-Dihydroxy-3-methylpentanoate => (S)-3-Methyl-2-oxopentanoic acid. (R)-2,3-Dihydroxy-3-methylpentanoate <=> (S)-3-Methyl-2-oxopentanoic acid + H2O (R05070, EC 4.2.1.9). Catalysed by dihydroxy-acid dehydratase: BBI11_05410.
Step 10: (S)-3-Methyl-2-oxopentanoic acid => L-Isoleucine. L-Isoleucine + 2-Oxoglutarate <=> (S)-3-Methyl-2-oxopentanoic acid + L-Glutamate (R02199, EC 2.6.1.42). Catalysed by branched-chain amino acid aminotransferase: BBI11_00385, BBI11_01480.

[Leucine biosynthesis, 2-oxoisovalerate => 2-oxoisocaproate (module M00432, complete in this genome)]
Step 1: 3-Methyl-2-oxobutanoic acid + Acetyl-CoA => alpha-Isopropylmalate. alpha-Isopropylmalate + CoA <=> Acetyl-CoA + 3-Methyl-2-oxobutanoic acid + H2O (R01213, EC 2.3.3.13). Catalysed by 2-isopropylmalate synthase: BBI11_01500.
Step 2: alpha-Isopropylmalate <=> (2R,3S)-3-Isopropylmalate. alpha-Isopropylmalate <=> 2-Isopropylmaleate + H2O (R03968, EC 4.2.1.33). Catalysed by 3-isopropylmalate/(R)-2-methylmalate dehydratase large subunit: BBI11_01510; 3-isopropylmalate/(R)-2-methylmalate dehydratase small subunit: BBI11_01515. Then: (2R,3S)-3-Isopropylmalate <=> 2-Isopropylmaleate + H2O (R04001, EC 4.2.1.33). Catalysed by 3-isopropylmalate/(R)-2-methylmalate dehydratase large subunit: BBI11_01510; 3-isopropylmalate/(R)-2-methylmalate dehydratase small subunit: BBI11_01515.
Step 3: (2R,3S)-3-Isopropylmalate => 4-Methyl-2-oxopentanoate. (2R,3S)-3-Isopropylmalate + NAD+ <=> (2S)-2-Isopropyl-3-oxosuccinate + NADH + H+ (R04426, EC 1.1.1.85). Catalysed by 3-isopropylmalate dehydrogenase: BBI11_01505. Then: 4-Methyl-2-oxopentanoate + CO2 <=> (2S)-2-Isopropyl-3-oxosuccinate (R01652). Non-enzymatic.

[Isoleucine biosynthesis, pyruvate => 2-oxobutanoate (module M00535, partly present)]
Step 1: Pyruvate => (R)-2-Methylmalate. Reaction R07399.
Step 2: (R)-2-Methylmalate => 2-Methylmaleate. (R)-2-Methylmalate <=> 2-Methylmaleate + H2O (R03896, EC 4.2.1.35). Catalysed by 3-isopropylmalate/(R)-2-methylmalate dehydratase large subunit: BBI11_01510; 3-isopropylmalate/(R)-2-methylmalate dehydratase small subunit: BBI11_01515.
Step 3: 2-Methylmaleate => D-erythro-3-Methylmalate. 2-Methylmaleate + H2O <=> D-erythro-3-Methylmalate (R03898, EC 4.2.1.35). Catalysed by 3-isopropylmalate/(R)-2-methylmalate dehydratase large subunit: BBI11_01510; 3-isopropylmalate/(R)-2-methylmalate dehydratase small subunit: BBI11_01515.
Step 4: D-erythro-3-Methylmalate => 2-Oxobutanoate. 2-Oxobutanoate + CO2 + NADH + H+ <=> D-erythro-3-Methylmalate + NAD+ (R00994, EC 1.1.1.85). Catalysed by 3-isopropylmalate dehydrogenase: BBI11_01505.

[Further reactions]
* L-Threonine => 2-Oxobutanoate. L-Threonine <=> 2-Oxobutanoate + Ammonia (R00996, EC 4.3.1.19). Catalysed by threonine dehydratase: BBI11_05095.
* 3-Methyl-2-oxobutanoic acid => L-Valine. L-Valine + H2O + NAD+ <=> 3-Methyl-2-oxobutanoic acid + Ammonia + NADH + H+ (R01434, EC 1.4.1.9). Catalysed by leucine dehydrogenase: BBI11_08625.
* (S)-3-Methyl-2-oxopentanoic acid => L-Isoleucine. L-Isoleucine + NAD+ + H2O <=> (S)-3-Methyl-2-oxopentanoic acid + Ammonia + NADH + H+ (R02196, EC 1.4.1.9). Catalysed by leucine dehydrogenase: BBI11_08625.
* L-Leucine <=> 4-Methyl-2-oxopentanoate. L-Leucine + H2O + NAD+ <=> 4-Methyl-2-oxopentanoate + Ammonia + NADH + H+ (R01088, EC 1.4.1.9). Catalysed by leucine dehydrogenase: BBI11_08625.
* L-Leucine <=> 4-Methyl-2-oxopentanoate. L-Leucine + 2-Oxoglutarate <=> 4-Methyl-2-oxopentanoate + L-Glutamate (R01090, EC 2.6.1.42). Catalysed by branched-chain amino acid aminotransferase: BBI11_00385, BBI11_01480.

[Modules complete in this genome]
* Valine/isoleucine biosynthesis, pyruvate => valine / 2-oxobutanoate => isoleucine (M00019)
* Isoleucine biosynthesis, threonine => 2-oxobutanoate => isoleucine (M00570)
* Leucine biosynthesis, 2-oxoisovalerate => 2-oxoisocaproate (M00432)
